A KEGG organism pathway
Organism: Tetranychus urticae (two-spotted spider mite) (Eukaryotes > Animals > other Arthropods > Chelicerates)
Projected from a reference pathway through KEGG orthologs, so not all of it need apply to this organism.

[Reaction sequence 1]
(1) D-Mannose => D-Mannose 6-phosphate. ATP + D-Mannose <=> ADP + D-Mannose 6-phosphate (R01326, EC 2.7.1.1). Catalysed by hexokinase: 107360746, 107367269.
(2) D-Mannose 6-phosphate <=> D-Mannose 1-phosphate (R01818, EC 5.4.2.8). Catalysed by phosphomannomutase: Pmm2 (107366430).
(3) D-Mannose 1-phosphate => GDP-mannose. GTP + D-Mannose 1-phosphate <=> Diphosphate + GDP-mannose (R00885, EC 2.7.7.13). Catalysed by mannose-1-phosphate guanylyltransferase: Gmppa (107363228), Gmppb (107371637).

[Reaction sequence 2]
(1) GDP-mannose => GDP-4-dehydro-6-deoxy-D-mannose. GDP-mannose <=> GDP-4-dehydro-6-deoxy-D-mannose + H2O (R00888, EC 4.2.1.47). Catalysed by GDPmannose 4,6-dehydratase: Gmd (107362884).
(2) GDP-4-dehydro-6-deoxy-D-mannose => GDP-L-fucose. GDP-L-fucose + NADP+ <=> GDP-4-dehydro-6-deoxy-D-mannose + NADPH + H+ (R05692, EC 1.1.1.271). Catalysed by GDP-L-fucose synthase: Gmer (107364035).

[Further reactions]
* D-Fructose 6-phosphate <=> D-Mannose 6-phosphate. D-Mannose 6-phosphate <=> D-Fructose 6-phosphate (R00772, EC 5.3.1.8). Catalysed by mannose-6-phosphate isomerase: 107361251, 112538471.
* D-Fructose => D-Fructose 6-phosphate. ATP + D-Fructose <=> ADP + D-Fructose 6-phosphate (R00760, EC 2.7.1.1). Catalysed by hexokinase: 107360746, 107367269.
* D-Fructose 6-phosphate => D-Fructose 1,6-bisphosphate. ATP + D-Fructose 6-phosphate <=> ADP + D-Fructose 1,6-bisphosphate (R00756, EC 2.7.1.11). Catalysed by 6-phosphofructokinase 1: Pfk (107364510).
* D-Fructose 1,6-bisphosphate => D-Fructose 6-phosphate. D-Fructose 1,6-bisphosphate + H2O <=> D-Fructose 6-phosphate + Orthophosphate (R00762, EC 3.1.3.11). Catalysed by fructose-1,6-bisphosphatase I: fbp (107367471).
* D-Fructose 1,6-bisphosphate <=> D-Glyceraldehyde 3-phosphate. D-Fructose 1,6-bisphosphate <=> Glycerone phosphate + D-Glyceraldehyde 3-phosphate (R01068, EC 4.1.2.13). Catalysed by fructose-bisphosphate aldolase, class I: 107361704, 107370623, 107370624.
* D-Glyceraldehyde 3-phosphate <=> Glycerone phosphate (R01015, EC 5.3.1.1). Catalysed by triosephosphate isomerase (TIM): Tpi (107359828).
* beta-D-Fructose 2,6-bisphosphate => D-Fructose 6-phosphate. beta-D-Fructose 2,6-bisphosphate + H2O <=> D-Fructose 6-phosphate + Orthophosphate (R00763, EC 3.1.3.46). Catalysed by fructose-2,6-bisphosphatase: 107370385.
* D-Fructose => D-Fructose 1-phosphate. ATP + D-Fructose <=> ADP + D-Fructose 1-phosphate (R00866, EC 2.7.1.3). Catalysed by ketohexokinase: 107371958.
* D-Fructose 1-phosphate <=> Glycerone phosphate + D-Glyceraldehyde (R02568, EC 4.1.2.13). Catalysed by fructose-bisphosphate aldolase, class I: 107361704, 107370623, 107370624.
* beta-D-Fructose 2,6-bisphosphate => beta-D-Fructose 6-phosphate. beta-D-Fructose 2,6-bisphosphate + H2O <=> beta-D-Fructose 6-phosphate + Orthophosphate (R02731, EC 3.1.3.46). Catalysed by fructose-2,6-bisphosphatase: 107370385.
* D-Sorbitol <=> D-Fructose. D-Sorbitol + NAD+ <=> D-Fructose + NADH + H+ (R00875, EC 1.1.1.14). Catalysed by L-iditol 2-dehydrogenase: 107359592, 107360007, 107360008, 107364005, 107368077.
* L-Fuconate => 2-Dehydro-3-deoxy-L-fuconate. L-Fuconate <=> 2-Dehydro-3-deoxy-L-fuconate + H2O (R03688, EC 4.2.1.68). Catalysed by L-fuconate dehydratase: 107367454.

Name of this pathway: Fructose and mannose metabolism - Tetranychus urticae (two-spotted spider mite)
KEGG pathway tut00051
Class: Metabolism > Carbohydrate metabolism

[Modules complete in this genome]
* GDP-L-Fuc biosynthesis, GDP-Man => GDP-L-Fuc (M01016)
* GDP-Man biosynthesis, Man => GDP-Man (M01015)
* GDP-Man biosynthesis, Fru-6P => GDP-Man (M01000)
